A KEGG organism pathway
Organism: Alistipes ihumii (Prokaryotes > Bacteria > Bacteroidota > Alistipes)
Derived from the reference map by orthology, which does not show that the pathway is active here.

## Reaction sequence 1 (genes listed for only part of it)
(1) Tetrahydrofolate <=> 5,10-Methylenetetrahydrofolate. 5,10-Methylenetetrahydrofolate + Glycine + H2O <=> Tetrahydrofolate + L-Serine (R00945, EC 2.1.2.1). Catalysed by glycine hydroxymethyltransferase: NQ491_02920.
(2) 5,10-Methylenetetrahydrofolate <=> 5,10-Methenyltetrahydrofolate. 5,10-Methylenetetrahydrofolate + NADP+ <=> 5,10-Methenyltetrahydrofolate + NADPH (R01220, EC 1.5.1.5). Catalysed by methylenetetrahydrofolate dehydrogenase (NADP+) / methenyltetrahydrofolate cyclohydrolase: NQ491_06550.
(3) 5,10-Methenyltetrahydrofolate <=> 10-Formyltetrahydrofolate. 5,10-Methenyltetrahydrofolate + H2O <=> 10-Formyltetrahydrofolate + H+ (R01655, EC 3.5.4.9). Catalysed by methylenetetrahydrofolate dehydrogenase (NADP+) / methenyltetrahydrofolate cyclohydrolase: NQ491_06550.
(4) 10-Formyltetrahydrofolate <=> Tetrahydrofolate. Reaction R00943. No gene is listed for this step.

## Reaction sequence 2 (genes listed for only part of it)
(1) L-Methionine => S-Adenosyl-L-methionine. Orthophosphate + Diphosphate + S-Adenosyl-L-methionine <=> ATP + L-Methionine + H2O (R00177, EC 2.5.1.6). Catalysed by S-adenosylmethionine synthetase: metK (NQ491_06215).
(2) S-Adenosyl-L-methionine => S-Adenosyl-L-homocysteine. Reaction R04858. No gene is listed for this step.
(3) S-Adenosyl-L-homocysteine => L-Homocysteine. S-Adenosyl-L-homocysteine + H2O <=> Adenosine + L-Homocysteine (R00192, EC 3.13.2.1). Catalysed by adenosylhomocysteinase: ahcY (NQ491_05695).
(4) L-Serine + L-Homocysteine => L-Cystathionine. Reaction R01290. No gene is listed for this step.

## Further reactions
5-Methyltetrahydrofolate <=> Tetrahydrofolate. 5-Methyltetrahydrofolate + L-Homocysteine <=> Tetrahydrofolate + L-Methionine (R00946, EC 2.1.1.13). Catalysed by 5-methyltetrahydrofolate--homocysteine methyltransferase: metH (NQ491_10260).
Tetrahydrofolate <=> 5,10-Methylenetetrahydrofolate. [Protein]-S8-aminomethyldihydrolipoyllysine + Tetrahydrofolate <=> Dihydrolipoylprotein + 5,10-Methylenetetrahydrofolate + Ammonia (R04125, EC 2.1.2.10). Catalysed by glycine cleavage system T protein (aminomethyltransferase): gcvT (NQ491_04730).
5,10-Methylenetetrahydrofolate <=> Dihydrofolate. dUMP + 5,10-Methylenetetrahydrofolate <=> Dihydrofolate + dTMP (R02101, EC 2.1.1.45). Catalysed by thymidylate synthase: NQ491_08735.
Dihydrofolate <=> Tetrahydrofolate. Tetrahydrofolate + NAD+ <=> Dihydrofolate + NADH + H+ (R00936, EC 1.5.1.3). Catalysed by dihydrofolate reductase: NQ491_08730.
Dihydrofolate <=> Tetrahydrofolate. Tetrahydrofolate + NADP+ <=> Dihydrofolate + NADPH + H+ (R00939, EC 1.5.1.3). Catalysed by dihydrofolate reductase: NQ491_08730.
5,10-Methylenetetrahydrofolate => 5-Methyltetrahydrofolate. 5-Methyltetrahydrofolate + NAD+ <=> 5,10-Methylenetetrahydrofolate + NADH + H+ (R07168, EC 1.5.1.54). Catalysed by methylenetetrahydrofolate reductase (NADH): NQ491_10265.
5,10-Methenyltetrahydrofolate => Folinic acid. Folinic acid <=> 5,10-Methenyltetrahydrofolate + H2O (R02300, EC 2.1.2.10). Catalysed by glycine cleavage system T protein (aminomethyltransferase): gcvT.
10-Formyltetrahydrofolate => Tetrahydrofolate. 10-Formyltetrahydrofolate + H2O <=> Formate + Tetrahydrofolate (R00944, EC 3.5.1.10). Catalysed by formyltetrahydrofolate deformylase: purU (NQ491_01360).
10-Formyltetrahydrofolate <=> Tetrahydrofolate. 10-Formyltetrahydrofolate + 1-(5'-Phosphoribosyl)-5-amino-4-imidazolecarboxamide <=> Tetrahydrofolate + 1-(5'-Phosphoribosyl)-5-formamido-4-imidazolecarboxamide (R04560, EC 2.1.2.3). Catalysed by phosphoribosylaminoimidazolecarboxamide formyltransferase / IMP cyclohydrolase: purH (NQ491_05100).
Folate => Tetrahydrofolate. Tetrahydrofolate + 2 NAD+ <=> Folate + 2 NADH + 2 H+ (R00937, EC 1.5.1.3). Catalysed by dihydrofolate reductase: NQ491_08730.
Folate => Tetrahydrofolate. Tetrahydrofolate + 2 NADP+ <=> Folate + 2 NADPH + 2 H+ (R00940, EC 1.5.1.3). Catalysed by dihydrofolate reductase: NQ491_08730.
Folate <=> Dihydrofolate. Dihydrofolate + NAD+ <=> Folate + NADH + H+ (R02235, EC 1.5.1.3). Catalysed by dihydrofolate reductase: NQ491_08730.
Folate <=> Dihydrofolate. Dihydrofolate + NADP+ <=> Folate + NADPH + H+ (R02236, EC 1.5.1.3). Catalysed by dihydrofolate reductase: NQ491_08730.

## Other genes on the map
gcvP (NQ491_09905): aminomethyl-transferring glycine dehydrogenase [K00281; EC 1.4.4.2]
lpdA (NQ491_02840): dihydrolipoyl dehydrogenase [K00382; EC 1.8.1.4]
gcvH (NQ491_09410): glycine cleavage system protein GcvH [K02437]

This pathway is One carbon pool by folate - Alistipes ihumii.
KEGG pathway aiu00670
Class: Metabolism > Metabolism of cofactors and vitamins

## Modules complete in this genome
Glycine cleavage system (M00621)
